L-leucine degradation in Bifiguratus adelaidae

Class: Amino-acid degradation. Proteins placed by automatic annotation (unreviewed entries).

Sub-pathway: (S)-3-hydroxy-3-methylglutaryl-CoA from 3-isovaleryl-CoA
Step 2 of 3: methylcrotonoyl-CoA carboxylase (EC 6.4.1.4). Genes: BZG36_02830 (A0A261Y0K1), BZG36_02170 (A0A261Y0Q1)
  3-methylbut-2-enoyl-CoA + hydrogencarbonate + ATP = 3-methyl-(2E)-glutaconyl-CoA + ADP + phosphate + H(+) [RHEA:13589]
